Organism: Marchantia polymorpha
Source: MapMan bin assignment (PLAZA 5.0)

Genes assigned to this bin (2):
- Mapoly0095s0010
- Mapoly0160s0004

MapMan bin: Carbohydrate metabolism > fermentation > acetic acid biosynthesis > pyruvate decarboxylase (PDC)
Identifier: 3.11.1.1
Parent bin: Carbohydrate metabolism > fermentation > acetic acid biosynthesis
